One subsystem of EMBL GEMs Bacillus caseinilyticus SP, a genome-scale metabolic model of Bacillus caseinilyticus SP: 39 reactions and 17 genes.
The model file names no subsystems; reactions are grouped by the subsystem or pathway that their identifiers have in BiGG, VMH, KEGG or MetaCyc, so a group may be only a fragment of its pathway.

1. Acyl-CoA dehydrogenase (butanoyl-CoA), EC 1.3.99.3
   Butanoyl-CoA + FAD ⇌ Crotonoyl-CoA + FADH2  (cytosol)
   Genes: WP_090891771.1

2. 3-hydroxyacyl-CoA dehydratase (3-hydroxybutanoyl-CoA), EC 4.2.1.55
   (S)-3-Hydroxybutanoyl-CoA ⇌ Crotonoyl-CoA + H2O  (cytosol)
   Genes: WP_090890186.1 or WP_090893198.1

3. Acyl-CoA dehydrogenase (hexanoyl-CoA), EC 1.3.99.3
   FAD + Hexanoyl-CoA (n-C6:0CoA) ⇌ FADH2 + Trans-Hex-2-enoyl-CoA  (cytosol)
   Genes: WP_090891771.1

4. 3-hydroxyacyl-CoA dehydratase (3-hydroxyhexanoyl-CoA), EC 4.2.1.74
   (S)-3-Hydroxyhexanoyl-CoA ⇌ H2O + Trans-Hex-2-enoyl-CoA  (cytosol)
   Genes: WP_090890186.1 or WP_090892333.1 or WP_090893198.1

5. Acyl-CoA dehydrogenase (dodecanoyl-CoA), EC 1.3.99.3
   Dodecanoyl-CoA (n-C12:0CoA) + FAD → Trans-Dodec-2-enoyl-CoA + FADH2  (cytosol)

6. 3-hydroxyacyl-CoA dehydratase (3-hydroxydodecanoyl-CoA), EC 4.2.1.74
   (S)-3-Hydroxydodecanoyl-CoA ⇌ Trans-Dodec-2-enoyl-CoA + H2O  (cytosol)
   Genes: WP_090893198.1

7. 3-cis-2-trans-enoyl-CoA isomerase, EC 5.3.3.8
   Tetradecenoyl-CoA (n-C14:1CoA) ⇌ Trans-Tetradec-2-enoyl-CoA  (cytosol)
   Genes: WP_090885195.1 or WP_090893198.1

8. 3-hydroxyacyl-CoA dehydratase (3-hydroxytetradecanoyl-CoA), EC 4.2.1.74
   (S)-3-Hydroxytetradecanoyl-CoA ⇌ H2O + Trans-Tetradec-2-enoyl-CoA  (cytosol)
   Genes: WP_090890186.1 or WP_090892333.1 or WP_090893198.1

9. 3-cis-2-trans-enoyl-CoA isomerase, EC 5.3.3.8
   Hexadecenoyl-CoA (n-C16:1CoA) ⇌ Trans-Hexadec-2-enoyl-CoA  (cytosol)
   Genes: WP_090885195.1 or WP_090893198.1

10. 3-hydroxyacyl-CoA dehydratase (3-hydroxyhexadecanoyl-CoA), EC 4.2.1.74
   (S)-3-Hydroxyhexadecanoyl-CoA ⇌ H2O + Trans-Hexadec-2-enoyl-CoA  (cytosol)
   Genes: WP_090890186.1 or WP_090892333.1 or WP_090893198.1

11. 3-cis-2-trans-enoyl-CoA isomerase, EC 5.3.3.8
   Octadecenoyl-CoA (n-C18:1CoA) ⇌ Trans-Octadec-2-enoyl-CoA  (cytosol)
   Genes: WP_090885195.1 or WP_090893198.1

12. 3-hydroxyacyl-CoA dehydratase (3-hydroxyoctadecanoyl-CoA), EC 4.2.1.134
   (S)-3-Hydroxyoctadecanoyl-CoA ⇌ H2O + Trans-Octadec-2-enoyl-CoA  (cytosol)
   Genes: WP_090893198.1

13. 3-hydroxyacyl-CoA dehydrogenase (acetoacetyl-CoA), EC 1.1.1.35
   (S)-3-Hydroxybutanoyl-CoA + NAD+ → Acetoacetyl-CoA + H+ + NADH  (cytosol)
   Genes: WP_090885195.1

14. Acetyl-CoA C-acetyltransferase, EC 2.3.1.9
   2 Acetyl-CoA ⇌ Acetoacetyl-CoA + CoA  (cytosol)
   Genes: WP_090891854.1

15. 3-hydroxyacyl-CoA dehydrogenase (3-oxooctadecanoyl-CoA), EC 1.1.1.35
   (S)-3-Hydroxyoctadecanoyl-CoA + NAD+ → 3-Oxooctadecanoyl-CoA + H+ + NADH  (cytosol)
   Genes: WP_090885195.1

16. Acetyl-CoA acyltransferase (hexadecanoyl-CoA), (r)
   3-Oxooctadecanoyl-CoA + CoA ⇌ Acetyl-CoA + Palmitoyl-CoA (n-C16:0CoA)  (cytosol)

17. Acetyl-CoA C-acyltransferase (butanoyl-CoA) (r), EC 2.3.1.9
   Acetyl-CoA + Butanoyl-CoA ⇌ 3-Oxohexanoyl-CoA + CoA  (cytosol)
   Genes: WP_090892928.1

18. 3-hydroxyacyl-CoA dehydrogenase (3-oxohexanoyl-CoA), EC 1.1.1.35
   3-Oxohexanoyl-CoA + H+ + NADH ⇌ (S)-3-Hydroxyhexanoyl-CoA + NAD+  (cytosol)
   Genes: WP_090892929.1

19. 3-hydroxyacyl-CoA dehydrogenase (3-oxohexanoyl-CoA), EC 1.1.1.35
   (S)-3-Hydroxyhexanoyl-CoA + NAD+ → 3-Oxohexanoyl-CoA + H+ + NADH  (cytosol)
   Genes: WP_090885195.1

20. Acetyl-CoA C-acyltransferase (hexanoyl-CoA) (r), EC 2.3.1.9
   Acetyl-CoA + Hexanoyl-CoA (n-C6:0CoA) ⇌ 3-Oxooctanoyl-CoA + CoA  (cytosol)
   Genes: WP_090892928.1

21. 3-hydroxyacyl-CoA dehydrogenase (3-oxooctanoyl-CoA), EC 1.1.1.35
   3-Oxooctanoyl-CoA + H+ + NADH ⇌ (S)-3-Hydroxyoctanoyl-CoA + NAD+  (cytosol)
   Genes: WP_090892929.1

22. 3-hydroxyacyl-CoA dehydrogenase (3-oxooctanoyl-CoA), EC 1.1.1.35
   (S)-3-Hydroxyoctanoyl-CoA + NAD+ → 3-Oxooctanoyl-CoA + H+ + NADH  (cytosol)
   Genes: WP_090885195.1

23. Acetyl-CoA C-acyltransferase (octanoyl-CoA) (r), EC 2.3.1.9
   Acetyl-CoA + Octanoyl-CoA (n-C8:0CoA) ⇌ 3-Oxodecanoyl-CoA + CoA  (cytosol)
   Genes: WP_090892928.1

24. 3-hydroxyacyl-CoA dehydrogenase (3-oxodecanoyl-CoA), EC 1.1.1.35
   3-Oxodecanoyl-CoA + H+ + NADH ⇌ (S)-3-Hydroxydecanoyl-CoA + NAD+  (cytosol)
   Genes: WP_090892929.1

25. 3-hydroxyacyl-CoA dehydratase (3-hydroxydecanoyl-CoA), EC 4.2.1.74
   (S)-3-Hydroxydecanoyl-CoA ⇌ Trans-Dec-2-enoyl-CoA + H2O  (cytosol)
   Genes: WP_090890186.1 or WP_090892333.1 or WP_090893198.1

26. 3-hydroxyacyl-CoA dehydrogenase (3-oxodecanoyl-CoA), EC 1.1.1.35
   (S)-3-Hydroxydecanoyl-CoA + NAD+ → 3-Oxodecanoyl-CoA + H+ + NADH  (cytosol)
   Genes: WP_090885195.1

27. Acetyl-CoA C-acyltransferase (tetradecanoyl-CoA) (r), EC 2.3.1.9
   Acetyl-CoA + Tetradecanoyl-CoA (n-C14:0CoA) ⇌ 3-Oxohexadecanoyl-CoA + CoA  (cytosol)
   Genes: WP_090892928.1

28. 3-hydroxyacyl-CoA dehydrogenase (3-oxohexadecanoyl-CoA), EC 1.1.1.35
   3-Oxohexadecanoyl-CoA + H+ + NADH ⇌ (S)-3-Hydroxyhexadecanoyl-CoA + NAD+  (cytosol)
   Genes: WP_090892929.1

29. 3-hydroxyacyl-CoA dehydrogenase (3-oxohexadecanoyl-CoA), EC 1.1.1.35
   (S)-3-Hydroxyhexadecanoyl-CoA + NAD+ → 3-Oxohexadecanoyl-CoA + H+ + NADH  (cytosol)
   Genes: WP_090885195.1

30. Acetyl-CoA carboxylase, EC 6.4.1.2
   Acetyl-CoA + ATP + Bicarbonate → ADP + H+ + Malonyl-CoA + Phosphate  (cytosol)
   Genes: (WP_090886828.1 and WP_090890190.1) or (WP_090886553.1 and WP_090886555.1 and WP_090888046.1 and WP_090892313.1 and WP_090892314.1)

31. Malonyl-CoA-ACP transacylase, EC 2.3.1.86
   Acyl carrier protein + Malonyl-CoA ⇌ CoA + Malonyl-[acyl-carrier protein]  (cytosol)

32. Beta-ketoacyl-ACP synthase, EC 2.3.1.86
   Acetyl-ACP + H+ + Malonyl-[acyl-carrier protein] → Acyl carrier protein + Acetoacetyl-ACP + CO2  (cytosol)
   Genes: WP_090885580.1

33. Acetyl-CoA ACP transacylase, EC 2.3.1.86
   Acyl carrier protein + Acetyl-CoA ⇌ Acetyl-ACP + CoA  (cytosol)
   Genes: WP_090885580.1 or (WP_090885580.1 and WP_090887263.1)

34. Beta-ketoacyl-ACP synthase (2), EC 2.3.1.180
   Acetyl-CoA + H+ + Malonyl-[acyl-carrier protein] → Acetoacetyl-ACP + CO2 + CoA  (cytosol)
   Genes: WP_090885580.1

35. Malonyl-ACP decarboxylase, EC 4.1.1.87
   H+ + Malonyl-[acyl-carrier protein] → Acetyl-ACP + CO2  (cytosol)
   Genes: WP_090885580.1

36. 3-hydroxyacyl-CoA dehydrogenase (3-oxododecanoyl-CoA), EC 1.1.1.35
   3-Oxododecanoyl-CoA + H+ + NADH ⇌ (S)-3-Hydroxydodecanoyl-CoA + NAD+  (cytosol)
   Genes: WP_090892929.1

37. 3-hydroxyacyl-CoA dehydrogenase (3-oxododecanoyl-CoA), EC 1.1.1.35
   (S)-3-Hydroxydodecanoyl-CoA + NAD+ → 3-Oxododecanoyl-CoA + H+ + NADH  (cytosol)
   Genes: WP_090885195.1

38. 3-hydroxyacyl-CoA dehydrogenase (3-oxotetradecanoyl-CoA), EC 1.1.1.35
   3-Oxotetradecanoyl-CoA + H+ + NADH ⇌ (S)-3-Hydroxytetradecanoyl-CoA + NAD+  (cytosol)
   Genes: WP_090892929.1

39. 3-hydroxyacyl-CoA dehydrogenase (3-oxotetradecanoyl-CoA), EC 1.1.1.35
   (S)-3-Hydroxytetradecanoyl-CoA + NAD+ → 3-Oxotetradecanoyl-CoA + H+ + NADH  (cytosol)
   Genes: WP_090885195.1

Genes: WP_090891854.1, WP_090892928.1, WP_090886828.1, WP_090890190.1, WP_090886553.1, WP_090886555.1, WP_090888046.1, WP_090892313.1, WP_090892314.1, WP_090891771.1, WP_090885580.1, WP_090887263.1, WP_090885195.1, WP_090893198.1, WP_090890186.1, WP_090892333.1, WP_090892929.1

Subsystem: Membrane Lipid Metabolism